Fluorobenzoate degradation - Mycolicibacter virginiensis
KEGG pathway mvm00364
Organism: Mycolicibacter virginiensis (Prokaryotes > Bacteria > Actinomycetota > Mycolicibacter)
The steps and any description are KEGG's general ones. This genome's genes are matched to them by orthology.
Class: Metabolism > Xenobiotics biodegradation and metabolism

Reactions
  5-Fluoromuconolactone => 2-Maleylacetate. 5-Fluoromuconolactone + H2O <=> 2-Maleylacetate + Hydrofluoric acid (R08120, EC 3.1.1.45). Catalysed by carboxymethylenebutenolidase: MJO54_11845, MJO54_14365.
  4-Fluoromuconolactone => 2-Maleylacetate. 4-Fluoromuconolactone + H2O <=> 2-Maleylacetate + Hydrofluoric acid (R08121, EC 3.1.1.45). Catalysed by carboxymethylenebutenolidase: MJO54_11845, MJO54_14365.

Compounds on the reference map, across all species
Catechol; 2-Maleylacetate; 2-Chlorobenzoate; 2-Fluorobenzoate; 3-Fluorobenzoate; 4-Chlorobenzoate; 4-Fluorobenzoate; 4-Fluorobenzoyl-CoA; 4-Hydroxybenzoyl-CoA; 3,5-Dibromo-4-hydroxybenzoate; Bromoxynil; 4-Chlorobenzoyl-CoA; 2,4-Dichlorobenzoate; 2,4-Dichlorobenzoyl-CoA; Fluorobenzene; 3,5-Dibromo-4-hydroxybenzamide; 2,6-Dibromophenol; 2,6-Dibromohydroquinone; 2-Bromomaleylacetate; 3-Fluorocatechol; 4-Fluorocatechol; 3-Fluoro-cis,cis-muconate; 2-Fluoro-cis,cis-muconate; 4-Fluoromuconolactone; 5-Fluoromuconolactone; 3-Fluorocyclohexadiene-cis,cis-1,2-diol-1-carboxylate; 5-Fluorocyclohexadiene-cis,cis-1,2-diol-1-carboxylate; 4-Fluorocyclohexadiene-cis,cis-1,2-diol-1-carboxylate; 6-Fluorocyclohexadiene-cis,cis-1,2-diol-1-carboxylate; 2-Fluorocyclohexadiene-cis,cis-1,2-diol-1-carboxylate; 4-Fluorocyclohexadiene-cis,cis-1,2-diol; 1-Fluorocyclohexadiene-cis,cis-1,2-diol

Related pathways
  Benzoate degradation; Dioxin degradation
